# Pentose phosphate pathway - Halobacillus mangrovi
KEGG pathway hmn00030
Organism: Halobacillus mangrovi (Prokaryotes > Bacteria > Bacilli > Halobacillus)
Projected from a reference pathway through KEGG orthologs, so not all of it need apply to this organism.
Class: Metabolism > Carbohydrate metabolism

## Formaldehyde assimilation, ribulose monophosphate pathway (module M00345, complete in this genome)
1. D-Ribulose 5-phosphate + Formaldehyde <=> D-arabino-Hex-3-ulose 6-phosphate (R05338, EC 4.1.2.43). Catalysed by 3-hexulose-6-phosphate synthase: HM131_14425.
2. D-arabino-Hex-3-ulose 6-phosphate <=> D-Fructose 6-phosphate (R05339, EC 5.3.1.27). Catalysed by 6-phospho-3-hexuloisomerase: HM131_01670, HM131_14420.
3. D-Fructose 6-phosphate => D-Fructose 1,6-bisphosphate. ATP + D-Fructose 6-phosphate <=> ADP + D-Fructose 1,6-bisphosphate (R00756, EC 2.7.1.11). Catalysed by 6-phosphofructokinase 1: HM131_08175, HM131_18740.
4. D-Fructose 1,6-bisphosphate <=> D-Glyceraldehyde 3-phosphate. D-Fructose 1,6-bisphosphate <=> Glycerone phosphate + D-Glyceraldehyde 3-phosphate (R01068, EC 4.1.2.13). Catalysed by fructose-bisphosphate aldolase, class I: HM131_17735; fructose-bisphosphate aldolase, class II: HM131_04020; fructose-bisphosphate aldolase, class I: HM131_17975.

## Pentose phosphate pathway, non-oxidative phase, fructose-6P => ribose-5P (module M00007, complete in this genome)
1. D-Fructose 6-phosphate + D-Glyceraldehyde 3-phosphate <=> D-Erythrose 4-phosphate + D-Xylulose 5-phosphate (R01067, EC 2.2.1.1). Catalysed by transketolase: HM131_11430.
2. D-Erythrose 4-phosphate + D-Fructose 6-phosphate <=> Sedoheptulose 7-phosphate + D-Glyceraldehyde 3-phosphate. Sedoheptulose 7-phosphate + D-Glyceraldehyde 3-phosphate <=> D-Erythrose 4-phosphate + D-Fructose 6-phosphate (R08575, EC 2.2.1.2). Catalysed by transaldolase: HM131_04025.
3. Sedoheptulose 7-phosphate + D-Glyceraldehyde 3-phosphate <=> D-Ribose 5-phosphate + D-Xylulose 5-phosphate (R01641, EC 2.2.1.1). Catalysed by transketolase: HM131_11430.
4. D-Xylulose 5-phosphate <=> D-Ribulose 5-phosphate. D-Ribulose 5-phosphate <=> D-Xylulose 5-phosphate (R01529, EC 5.1.3.1). Catalysed by ribulose-phosphate 3-epimerase: HM131_01675, HM131_12030.
5. D-Ribulose 5-phosphate <=> D-Ribose 5-phosphate. Reaction R01056. No gene is listed for this step.

## Pentose phosphate pathway (Pentose phosphate cycle) (module M00004, partly present)
1. beta-D-Glucose 6-phosphate => D-Glucono-1,5-lactone 6-phosphate. beta-D-Glucose 6-phosphate + NADP+ <=> D-Glucono-1,5-lactone 6-phosphate + NADPH + H+ (R02736, EC 1.1.1.363, 1.1.1.49). Catalysed by glucose-6-phosphate 1-dehydrogenase: HM131_04890. Alternatively: beta-D-Glucose 6-phosphate + NAD+ <=> D-Glucono-1,5-lactone 6-phosphate + NADH + H+ (R10907, EC 1.1.1.363). Catalysed by glucose-6-phosphate 1-dehydrogenase: HM131_04890.
2. D-Glucono-1,5-lactone 6-phosphate => 6-Phospho-D-gluconate. Reaction R02035. No gene is listed for this step.
3. 6-Phospho-D-gluconate => D-Ribulose 5-phosphate. 6-Phospho-D-gluconate + NADP+ <=> D-Ribulose 5-phosphate + CO2 + NADPH + H+ (R01528, EC 1.1.1.44). Catalysed by 6-phosphogluconate dehydrogenase: HM131_04885, HM131_14305. Alternatively: 6-Phospho-D-gluconate + NAD+ <=> D-Ribulose 5-phosphate + CO2 + NADH + H+ (R10221, EC 1.1.1.343). Catalysed by 6-phosphogluconate dehydrogenase: HM131_04885, HM131_14305.
4. D-Ribulose 5-phosphate <=> D-Xylulose 5-phosphate. Reaction R01529 (HM131_01675, HM131_12030), as in step 4 of module M00007.
5. From the product of step 3: D-Ribulose 5-phosphate <=> D-Ribose 5-phosphate. Reaction R01056. No gene is listed for this step.
6. D-Ribose 5-phosphate + D-Xylulose 5-phosphate <=> Sedoheptulose 7-phosphate + D-Glyceraldehyde 3-phosphate. Reaction R01641 (HM131_11430), as in step 3 of module M00007.
7. Sedoheptulose 7-phosphate + D-Glyceraldehyde 3-phosphate <=> D-Erythrose 4-phosphate + D-Fructose 6-phosphate. Reaction R08575 (HM131_04025), as in step 2 of module M00007.
8. D-Erythrose 4-phosphate + D-Xylulose 5-phosphate <=> D-Fructose 6-phosphate + D-Glyceraldehyde 3-phosphate. Reaction R01067 (HM131_11430), as in step 1 of module M00007.
9. D-Fructose 6-phosphate <=> alpha-D-Glucose 6-phosphate. alpha-D-Glucose 6-phosphate <=> D-Fructose 6-phosphate (R13199, EC 5.3.1.9). Catalysed by glucose-6-phosphate isomerase: HM131_07600.
10. alpha-D-Glucose 6-phosphate <=> beta-D-Glucose 6-phosphate (R02739, EC 5.3.1.9). Catalysed by glucose-6-phosphate isomerase: HM131_07600.

## Further reactions
  2-Dehydro-3-deoxy-6-phospho-D-gluconate <=> D-Glyceraldehyde 3-phosphate + Pyruvate (R05605, EC 4.1.2.14). Catalysed by 2-dehydro-3-deoxyphosphogluconate aldolase / (4S)-4-hydroxy-2-oxoglutarate aldolase: HM131_14415.
  D-Ribose 5-phosphate <=> 5-Phospho-alpha-D-ribose 1-diphosphate. ATP + D-Ribose 5-phosphate <=> AMP + 5-Phospho-alpha-D-ribose 1-diphosphate (R01049, EC 2.7.6.1). Catalysed by ribose-phosphate pyrophosphokinase: HM131_00815, HM131_18685.
  2-Dehydro-3-deoxy-D-gluconate => 2-Dehydro-3-deoxy-6-phospho-D-gluconate. ATP + 2-Dehydro-3-deoxy-D-gluconate <=> ADP + 2-Dehydro-3-deoxy-6-phospho-D-gluconate (R01541, EC 2.7.1.45). Catalysed by 2-dehydro-3-deoxygluconokinase: HM131_14430.
  D-Glyceraldehyde 3-phosphate => 3-Phospho-D-glycerate. D-Glyceraldehyde 3-phosphate + NADP+ + H2O <=> 3-Phospho-D-glycerate + NADPH + H+ (R01058, EC 1.2.1.9). Catalysed by glyceraldehyde-3-phosphate dehydrogenase (NADP+): HM131_18990.
  D-Fructose 1,6-bisphosphate => D-Fructose 6-phosphate. D-Fructose 1,6-bisphosphate + H2O <=> D-Fructose 6-phosphate + Orthophosphate (R00762, EC 3.1.3.11). Catalysed by fructose-1,6-bisphosphatase II: HM131_04035; fructose-1,6-bisphosphatase III: HM131_13995.
  alpha-D-Glucose 6-phosphate <=> beta-D-Fructose 6-phosphate (R02740, EC 5.3.1.9). Catalysed by glucose-6-phosphate isomerase: HM131_07600.
  D-Gluconic acid => 6-Phospho-D-gluconate. ATP + D-Gluconic acid <=> ADP + 6-Phospho-D-gluconate (R01737, EC 2.7.1.12). Catalysed by gluconokinase: HM131_04625.
  D-Ribose <=> D-Ribose 5-phosphate. ATP + D-Ribose <=> ADP + D-Ribose 5-phosphate (R01051, EC 2.7.1.15). Catalysed by ribokinase: HM131_01785.
  alpha-D-Ribose 1-phosphate <=> D-Ribose 5-phosphate (R01057, EC 5.4.2.2, 5.4.2.7). Catalysed by phosphoglucomutase: HM131_04710; phosphopentomutase: HM131_10185.
  2-Deoxy-D-ribose 1-phosphate <=> 2-Deoxy-D-ribose 5-phosphate (R02749, EC 5.4.2.7). Catalysed by phosphopentomutase: HM131_10185.
  2-Deoxy-D-ribose 5-phosphate <=> D-Glyceraldehyde 3-phosphate. 2-Deoxy-D-ribose 5-phosphate <=> D-Glyceraldehyde 3-phosphate + Acetaldehyde (R01066, EC 4.1.2.4). Catalysed by deoxyribose-phosphate aldolase: HM131_09255.
  Deoxyribose <=> 2-Deoxy-D-ribose 5-phosphate. 2-Deoxy-D-ribose 5-phosphate + ADP <=> Deoxyribose + ATP (R02750, EC 2.7.1.15). Catalysed by ribokinase: HM131_01785.

## Other genes on the map
  HM131_03395: ribose 5-phosphate isomerase
  HM131_04115: ribose 5-phosphate isomerase

## Modules complete in this genome
  Formaldehyde assimilation, ribulose monophosphate pathway (M00345)
  PRPP biosynthesis, ribose-5P => PRPP (M00005)
  Pentose phosphate pathway, non-oxidative phase, fructose-6P => ribose-5P (M00007)
  Pentose phosphate pathway, archaea, fructose-6P => ribose-5P (M00580)
